Pathway: Thyroid hormone synthesis - Trichosurus vulpecula (common brushtail)
KEGG pathway tvp04918
Organism: Trichosurus vulpecula (common brushtail) (Eukaryotes > Animals > Mammals > other Metatheria)
The steps and any description are KEGG's general ones. This genome's genes are matched to them by orthology.
Class: Organismal Systems > Endocrine system

## Interactions and regulation (reference wiring, genes placed by orthology)
Key: -> activation, -| inhibition, => induced expression, =| repressed expression, --- binding, -+- dissociation, ..> indirect effect, -/- lost interaction, ... state change.
TSHB/CGA -> TSHR
TSHR -> GNAS; GNAQ
GNAQ -> PLCB2 group (PLCB2, PLCB1, PLCB4, PLCB3)
PLCB2 group -> Diacylglycerol; D-myo-Inositol 1,4,5-trisphosphate
D-myo-Inositol 1,4,5-trisphosphate -> ITPR1/ITPR2/ITPR3
Diacylglycerol -> PRKCA/PRKCB/PRKCG
PRKCA/PRKCB/PRKCG -> CREB1 group (CREB1, ATF2, ATF4, CREB3L3, CREB3, CREB3L4, CREB3L2, CREB3L1, CREB5, ATF6B)
CREB1 group => TG
GNAS -> ADCY1 group (ADCY1, ADCY3, ADCY4, ADCY5, ADCY6, ADCY7, ADCY8, ADCY9, 118838251 [ADCY2])
ADCY1 group -> 3',5'-Cyclic AMP
3',5'-Cyclic AMP -> PRKACA/PRKACB/118838058 [PKA]
PRKACA/PRKACB/118838058 [PKA] -> CREB1 group
118856748 [ASGR1] --- TG
DUOXA2 -> DUOX2/118829117 [DUOX]
3-Iodo-L-tyrosine --- TG
3,5-Diiodo-L-tyrosine --- TG
Triiodothyronine --- TG
Thyroxine --- TG
LRP2 --- TG

## Genes
GSR (118853148): glutathione reductase (NADPH) [K00383; EC 1.8.1.7]
TPO (118844045): thyroid peroxidase [K00431; EC 1.11.1.8]
GPX2 (118827982): glutathione peroxidase [K00432; EC 1.11.1.9]
GPX8 (118828584): glutathione peroxidase [K00432; EC 1.11.1.9]
GPX1 (118832353): glutathione peroxidase [K00432; EC 1.11.1.9]
GPX3 (118841147): glutathione peroxidase [K00432; EC 1.11.1.9]
GPX7 (118848590): glutathione peroxidase [K00432; EC 1.11.1.9]
FXYD2 (118840124): sodium/potassium-transporting ATPase subunit gamma (FXYD domain-containing ion transport regulator 2) [K01538]
ATP1A3 (118838956): sodium/potassium-transporting ATPase subunit alpha [K01539; EC 7.2.2.13]
118848815: sodium/potassium-transporting ATPase subunit alpha [K01539; EC 7.2.2.13]
118849162: sodium/potassium-transporting ATPase subunit alpha [K01539; EC 7.2.2.13]
ATP1A1 (118858708): sodium/potassium-transporting ATPase subunit alpha [K01539; EC 7.2.2.13]
ATP1B1 (118845557): sodium/potassium-transporting ATPase subunit beta [K01540]
ATP1B3 (118848840): sodium/potassium-transporting ATPase subunit beta [K01540]
ATP1B2 (118855781): sodium/potassium-transporting ATPase subunit beta [K01540]
PRKCA (118849188): classical protein kinase C alpha type [K02677; EC 2.7.11.13]
TSHR (118828799): thyrotropin receptor [K04249]
118838058: protein kinase A [K04345; EC 2.7.11.11]
PRKACA (118847966): protein kinase A [K04345; EC 2.7.11.11]
PRKACB (118848983): protein kinase A [K04345; EC 2.7.11.11]
ATF4 (118852245): cyclic AMP-dependent transcription factor ATF-4 [K04374]
ATF2 (118837606): cyclic AMP-dependent transcription factor ATF-2 [K04450]
GNAS (118840956): guanine nucleotide-binding protein G(s) subunit alpha [K04632]
GNAQ (118831200): guanine nucleotide-binding protein G(q) subunit alpha [K04634]
ITPR1 (118830947): (RefSeq) inositol 1,4,5-trisphosphate receptor type 1 isoform X1 [K04958]
ITPR2 (118849843): inositol 1,4,5-triphosphate receptor type 2 [K04959]
ITPR3 (118856813): (RefSeq) inositol 1,4,5-trisphosphate receptor type 3 [K04960]
TSHB (118858349): thyrotropin subunit beta [K05251]
PLCB2 (118828622): phosphatidylinositol phospholipase C, beta [K05858; EC 3.1.4.11]
PLCB1 (118841591): phosphatidylinositol phospholipase C, beta [K05858; EC 3.1.4.11]
PLCB4 (118843823): phosphatidylinositol phospholipase C, beta [K05858; EC 3.1.4.11]
PLCB3 (118853803): phosphatidylinositol phospholipase C, beta [K05858; EC 3.1.4.11]
CREB1 (118848850): cyclic AMP-responsive element-binding protein 1 [K05870]
LRP2 (118838178): low density lipoprotein-related protein 2 [K06233]
ADCY1 (118831094): adenylate cyclase type 1 [K08041; EC 4.6.1.1]
118838251: adenylate cyclase 2 [K08042; EC 4.6.1.1]
ADCY3 (118841840): adenylate cyclase type 3 [K08043; EC 4.6.1.1]
ADCY4 (118830153): adenylate cyclase type 4 [K08044; EC 4.6.1.1]
ADCY5 (118837516): adenylate cyclase type 5 [K08045; EC 4.6.1.1]
ADCY6 (118850104): adenylate cyclase type 6 isoform X1 [K08046; EC 4.6.1.1]
ADCY7 (118844654): adenylate cyclase type 7 [K08047; EC 4.6.1.1]
ADCY8 (118854947): adenylate cyclase type 8 [K08048; EC 4.6.1.1]
ADCY9 (118830945): adenylate cyclase type 9 isoform X1 [K08049; EC 4.6.1.1]
CANX (118844406): calnexin [K08054]
CGA (118858572): glycoprotein hormones alpha chain [K08522]
CREB5 (118850773): cyclic AMP-responsive element-binding protein 5 [K09047]
CREB3L3 (118828054): cyclic AMP-responsive element-binding protein 3 [K09048]
CREB3 (118831024): cyclic AMP-responsive element-binding protein 3 [K09048]
CREB3L4 (118848011): cyclic AMP-responsive element-binding protein 3 [K09048]
CREB3L2 (118850742): cyclic AMP-responsive element-binding protein 3 [K09048]
CREB3L1 (118854112): cyclic AMP-responsive element-binding protein 3 [K09048]
ATF6B (118857253): cyclic AMP-dependent transcription factor ATF-6 beta [K09049]
NKX2-1 (118844704): homeobox protein Nkx-2.1 [K09342]
FOXE1 (118844366): forkhead box protein E [K09398]
FOXE3 (118846681): forkhead box protein E [K09398]
HSPA5 (118841757): endoplasmic reticulum chaperone BiP [K09490; EC 5.6.1.10]
PDIA4 (118850671): protein disulfide-isomerase A4 [K09582; EC 5.3.4.1]
118856748: asialoglycoprotein receptor 1 [K10063]
TG (118834184): thyroglobulin [K10809]
118829117: dual oxidase [K13411; EC 1.6.3.1, 1.11.1.-]
DUOX2 (118829832): dual oxidase [K13411; EC 1.6.3.1, 1.11.1.-]
SLC5A5 (118833972): solute carrier family 5 (sodium/iodide cotransporter), member 5 [K14385]
SLC26A4 (118850664): solute carrier family 26 (sodium-independent chloride/iodide transporter), member 4 [K14702]
IYD (118858059): iodotyrosine deiodinase [K17231; EC 1.21.1.1]
DUOXA2 (118830001): dual oxidase maturation factor 2 [K17232]
PRKCB (118831716): classical protein kinase C beta type [K19662; EC 2.7.11.13]
PRKCG (118839200): classical protein kinase C gamma type [K19663; EC 2.7.11.13]
TTR (118846856): transthyretin [K20731]
118843504: thyroxine-binding globulin [K20734]
